Coenzyme A biosynthesis in Paracoccus shanxieyensis

Class: Cofactor biosynthesis. Proteins placed by automatic annotation (unreviewed entries).

Sub-pathway: CoA from (R)-pantothenate
Step 1 of 5: pantothenate kinase (EC 2.7.1.33). Genes: coaX (GL284_08760, A0A6L6IXM1)
  (R)-pantothenate + ATP = (R)-4'-phosphopantothenate + ADP + H(+) [RHEA:16373]
Step 3 of 5: phosphopantothenoylcysteine decarboxylase (EC 4.1.1.36); phosphopantothenate--cysteine ligase (CTP) (EC 6.3.2.5). Genes: coaBC (GL284_05790, A0A6L6IZE3)
  N-[(R)-4-phosphopantothenoyl]-L-cysteine + H(+) = (R)-4'-phosphopantetheine + CO2 [RHEA:16793]
  (R)-4'-phosphopantothenate + L-cysteine + CTP = N-[(R)-4-phosphopantothenoyl]-L-cysteine + CMP + diphosphate + H(+) [RHEA:19397]
Step 4 of 5: pantetheine-phosphate adenylyltransferase (EC 2.7.7.3). Genes: coaD (GL284_15885, A0A6L6J2Y9)
  (R)-4'-phosphopantetheine + ATP + H(+) = 3'-dephospho-CoA + diphosphate [RHEA:19801]
Step 5 of 5: dephospho-CoA kinase (EC 2.7.1.24). Genes: coaE (GL284_13165, A0A6L6J055)
  3'-dephospho-CoA + ATP = ADP + CoA + H(+) [RHEA:18245]
